A KEGG organism pathway
Organism: Scophthalmus maximus (turbot) (Eukaryotes > Animals > Fishes > other Teleostei)
The steps and any description are KEGG's general ones. This genome's genes are matched to them by orthology.

Reaction sequence 1:
1. Ammonia => Carbamoyl phosphate. 2 ATP + Ammonia + CO2 + H2O <=> 2 ADP + Orthophosphate + Carbamoyl phosphate (R00149, EC 6.3.4.16). Catalysed by carbamoyl-phosphate synthase (ammonia): cps1 (118282879).
2. Carbamoyl phosphate + L-Ornithine => L-Citrulline. Carbamoyl phosphate + L-Ornithine <=> Orthophosphate + L-Citrulline (R01398, EC 2.1.3.3). Catalysed by ornithine carbamoyltransferase: otc (118282556).
3. L-Citrulline + L-Aspartate => N-(L-Arginino)succinate. ATP + L-Citrulline + L-Aspartate <=> AMP + Diphosphate + N-(L-Arginino)succinate (R01954, EC 6.3.4.5). Catalysed by argininosuccinate synthase: ass1 (118285195).
4. N-(L-Arginino)succinate => L-Arginine + Fumarate. N-(L-Arginino)succinate <=> Fumarate + L-Arginine (R01086, EC 4.3.2.1). Catalysed by argininosuccinate lyase: asl (118300493).
5. L-Arginine => L-Ornithine + Urea. L-Arginine + H2O <=> L-Ornithine + Urea (R00551, EC 3.5.3.1). Catalysed by arginase: arg2 (118286310), arg1 (118287175).

Reaction sequence 2 (genes listed for only part of it):
1. Ammonia => L-Glutamine. ATP + L-Glutamate + Ammonia <=> ADP + Orthophosphate + L-Glutamine (R00253, EC 6.3.1.2). Catalysed by glutamine synthetase: 118284839, 118311494, glulb (118317954).
2. L-Glutamine => Carbamoyl phosphate. 2 ATP + L-Glutamine + HCO3- + H2O <=> 2 ADP + Orthophosphate + L-Glutamate + Carbamoyl phosphate (R00575, EC 6.3.5.5). Catalysed by carbamoyl-phosphate synthase / aspartate carbamoyltransferase / dihydroorotase: cad (118290347).
3. Carbamoyl phosphate => L-Citrulline. Reaction R01398 (otc), as in step 2 of reaction sequence 1.
4. L-Citrulline => N-(L-Arginino)succinate. Reaction R01954 (ass1), as in step 3 of reaction sequence 1.
5. N-(L-Arginino)succinate => L-Arginine. Reaction R01086 (asl), as in step 4 of reaction sequence 1.
6. L-Arginine => CO2 + Ammonia. Reaction R13308. No gene is listed for this step.

Further reactions:
L-Glutamate => N-Acetyl-L-glutamate. Acetyl-CoA + L-Glutamate <=> CoA + N-Acetyl-L-glutamate (R00259, EC 2.3.1.1). Catalysed by N-acetylglutamate synthase: nags (118289027).
N-Acetylornithine => L-Ornithine. N-Acetylornithine + H2O <=> Acetate + L-Ornithine (R00669, EC 3.5.1.14). Catalysed by aminoacylase: 118309321.
L-Glutamate <=> Ammonia. L-Glutamate + NAD+ + H2O <=> 2-Oxoglutarate + Ammonia + NADH + H+ (R00243, EC 1.4.1.3). Catalysed by glutamate dehydrogenase (NAD(P)+): glud1a (118283269), glud1b (118287229).
L-Glutamate <=> Ammonia. L-Glutamate + NADP+ + H2O <=> 2-Oxoglutarate + Ammonia + NADPH + H+ (R00248, EC 1.4.1.3). Catalysed by glutamate dehydrogenase (NAD(P)+): glud1a, glud1b.
L-Arginine <=> L-Citrulline. 2 L-Arginine + 4 Oxygen + 3 NADPH + 3 H+ <=> 2 Nitric oxide + 2 L-Citrulline + 3 NADP+ + 4 H2O (R00557, EC 1.14.13.39). Catalysed by nitric-oxide synthase, brain: nos1 (118314181).
L-Glutamine => Ammonia. L-Glutamine + H2O <=> L-Glutamate + Ammonia (R00256, EC 3.5.1.2, 6.3.5.5). Catalysed by glutaminase: glsb (118283059), gls2b (118309993), 118316731, 118318682; carbamoyl-phosphate synthase / aspartate carbamoyltransferase / dihydroorotase: cad.
2-Oxoglutarate => L-Glutamate. L-Alanine + 2-Oxoglutarate <=> Pyruvate + L-Glutamate (R00258, EC 2.6.1.2). Catalysed by alanine transaminase: si:ch211-217a12.1 (118290973), gpt (118310255), 118310626, 118318705.
2-Oxoglutarate => L-Glutamate. L-Aspartate + 2-Oxoglutarate <=> Oxaloacetate + L-Glutamate (R00355, EC 2.6.1.1). Catalysed by aspartate aminotransferase, cytoplasmic: got1 (118284008), 118312876, got1l1 (118314317); aspartate aminotransferase, mitochondrial: 118301809.

Name of this pathway: Arginine biosynthesis - Scophthalmus maximus (turbot)
KEGG pathway smau00220
Class: Metabolism > Amino acid metabolism

Modules complete in this genome:
Urea cycle (M00029)
Arginine biosynthesis, ornithine => arginine (M00844)
